Oxidative phosphorylation in Nonomuraea endophytica

Class: Energy metabolism. Proteins placed by automatic annotation (unreviewed entries).

Member: cytochrome-c oxidase (EC 7.1.1.9). Genes: HNR40_008046 (A0A7W8ACG6), HNR40_003562 (A0A7W8EH16)
  4 Fe(II)-[cytochrome c] + O2 + 8 H(+)(in) = 4 Fe(III)-[cytochrome c] + 2 H2O + 4 H(+)(out) [RHEA:11436]
